Organism: Rattus norvegicus (translated from human by orthology)

Regulation collected from pathway and interaction resources:
1. A6HJQ8 acts on [this gene product] [PhosphoPoint, SPIKE; PMID 14743216, 17145710]
2. Signalling regulators without a cited paper, each activates [this gene product]: A0A8I6G5P0, Eif1, Eif1-ps8, Eif1a, Eif1ax, Eif5, Eif5b, Eif6, Rps6kb1 [Wang]
3. A0A0G2JSI8 regulates transcription of [this gene product] [HTRIdb; PMID 20610535]
4. Foxp3 regulates transcription of [this gene product] [HTRIdb; PMID 20554955]
5. Myc (Myc proto-oncogene protein) induces transcription of [this gene product] [ENCODE-proximal, TFactS; PMID 11085504]
6. Binding partners, no direction known: Rps10 [HINT, Wang; PMID 23636399, 25957688, 26155016, 27665925, 28723557, 28732596, 29143818, 29401259, 29875412, 31080011, 31160784, 32268098, 32680882, 32687489, 32744497, 32883864, 32908316, 32995777, 33009412, 33208940, 33289941, 33908345, 33961781, 35489072, 35732735, 36259929, 36951107, 37020024, 37733586, 37802027, 38227611, 38287194, 38641729]; Rps10l6 [HINT, Wang; PMID 23636399, 25957688, 26155016, 27665925, 28723557, 28732596, 29143818, 29401259, 29875412, 31080011, 31160784, 32268098, 32680882, 32687489, 32744497, 32883864, 32908316, 32995777, 33009412, 33208940, 33289941, 33908345, 33961781, 35489072, 35732735, 36259929, 36951107, 37020024, 37733586, 37802027, 38227611, 38287194, 38641729]; Rps11 [HINT, Wang; PMID 20951136, 35271311]; Rps24 [HINT, Wang; PMID 28723557]; Rps24l7 [HINT, Wang; PMID 28723557]; Rps27a [HINT, Wang; PMID 23636399, 25957688, 26155016, 27665925, 28723557, 28732596, 29143818, 29401259, 29875412, 31080011, 31160784, 32268098, 32680882, 32687489, 32744497, 32883864, 32908316, 32995777, 33009412, 33208940, 33289941, 33908345, 34516797, 35489072, 35732735, 36259929, 36321656, 36951107, 37020024, 37733586, 37802027, 38227611, 38287194, 38641729]

Target: Rps12l12
Identifier: A0A8I6GKR8